# Vesicle trafficking > endocytic trafficking > ubiquitylated cargo adaptation > cargo deubiquitination

Organism: Quercus lobata
Source: MapMan bin assignment (PLAZA 5.0)

Vesicle trafficking > endocytic trafficking > ubiquitylated cargo adaptation > cargo deubiquitination > deubiquitinase (AMSH) (3):
- AMSH1 (associated molecule with the SH3 domain of STAM 1)
- AMSH2 (associated molecule with the SH3 domain of STAM 2)
- AMSH3 (associated molecule with the SH3 domain of STAM 3)

Vesicle trafficking > endocytic trafficking > ubiquitylated cargo adaptation > cargo deubiquitination > deubiquitinase recruiting protein (BRO1) (1):
- LOC115974437 (Endosomal targeting BRO1-like domain-containing protein)

Identifier: 22.4.3.2
Parent bin: Vesicle trafficking > endocytic trafficking > ubiquitylated cargo adaptation
Child terms with annotated genes: Vesicle trafficking > endocytic trafficking > ubiquitylated cargo adaptation > cargo deubiquitination > deubiquitinase (AMSH) (3); Vesicle trafficking > endocytic trafficking > ubiquitylated cargo adaptation > cargo deubiquitination > deubiquitinase recruiting protein (BRO1) (1)
